Isopentenyl diphosphate biosynthesis via mevalonate pathway in Staphylothermus hellenicus DSM 12710

Class: Isoprenoid biosynthesis. Proteins placed by automatic annotation (unreviewed entries).

Sub-pathway: isopentenyl diphosphate from (R)-mevalonate
Step 1 of 3: mevalonate kinase (EC 2.7.1.36). Genes: mvk (Shell_0601, D7DC29)
  (R)-mevalonate + ATP = (R)-5-phosphomevalonate + ADP + H(+) [RHEA:17065]
